5-methoxycarbonylmethyl-2-thiouridine-tRNA biosynthesis in Cavenderia fasciculata

Class: tRNA modification. Proteins placed by automatic annotation (unreviewed entries).

Member: tRNA carboxymethyluridine synthase (EC 2.3.1.311). Genes: elp3 (DFA_04832, F4PLU6)
  uridine(34) in tRNA + acetyl-CoA + S-adenosyl-L-methionine + H2O = 5-(carboxymethyl)uridine(34) in tRNA + 5'-deoxyadenosine + L-methionine + CoA + 2 H(+) [RHEA:61020]
Other members. Genes: DFA_03133 (F4PGQ4), elp1 (DFA_06218, F4PKF5), DFA_04908 (F4PMC8), DFA_01949 (F4PR02), elp2 (DFA_07260, F4PVX6), ctu1 (DFA_08698, F4Q3U6), ctu2 (DFA_08788, F4Q486), elp4 (DFA_12288, F4QD41)
